Multi-process regulation > Programmed Cell Death (PCD) system
Oryza alta, MapMan bin assignment (PLAZA 5.0)

Identifier: 27.2
Parent bin: Multi-process regulation
Child terms with annotated genes: Multi-process regulation > Programmed Cell Death (PCD) system > PCD regulatory protein (LSD/LOL) (8); Multi-process regulation > Programmed Cell Death (PCD) system > PCD regulatory factor (ILP) (6); Multi-process regulation > Programmed Cell Death (PCD) system > PCD regulatory protein (CAD1) (2); Multi-process regulation > Programmed Cell Death (PCD) system > PCD regulatory protein (NSL1) (1); Multi-process regulation > Programmed Cell Death (PCD) system > LSD-interacting PCD regulatory protein (GILP) (2); Multi-process regulation > Programmed Cell Death (PCD) system > PCD suppressor (BI-1) (2); Multi-process regulation > Programmed Cell Death (PCD) system > vacuole-mediated cell death (30); Multi-process regulation > Programmed Cell Death (PCD) system > PCD suppressor (BON) (4); Multi-process regulation > Programmed Cell Death (PCD) system > BON-interacting PCD co-suppressor (BAP) (1); Multi-process regulation > Programmed Cell Death (PCD) system > PCD suppressor protein kinase (ADI3) (4); Multi-process regulation > Programmed Cell Death (PCD) system > PCD regulatory factor (PDCD5) (4); Multi-process regulation > Programmed Cell Death (PCD) system > CPR5-CKI signalling pathway (7)

Multi-process regulation > Programmed Cell Death (PCD) system > PCD regulatory protein (LSD/LOL) (8):
GWHGAZTO003823, GWHGAZTO015849, GWHGAZTO025677, GWHGAZTO046593, GWHGAZTO056169, GWHGAZTO067668, GWHGAZTO075617, GWHGAZTO093454

Multi-process regulation > Programmed Cell Death (PCD) system > PCD regulatory factor (ILP) (6):
GWHGAZTO027013, GWHGAZTO003731, GWHGAZTO056101, GWHGAZTO042062, GWHGAZTO089744, GWHGAZTO076894

Multi-process regulation > Programmed Cell Death (PCD) system > PCD regulatory protein (CAD1) (2):
- GWHGAZTO005053
- GWHGAZTO057374

Multi-process regulation > Programmed Cell Death (PCD) system > PCD regulatory protein (NSL1) (1):
GWHGAZTO085052

Multi-process regulation > Programmed Cell Death (PCD) system > LSD-interacting PCD regulatory protein (GILP) (2):
GWHGAZTO018668, GWHGAZTO070284

Multi-process regulation > Programmed Cell Death (PCD) system > PCD suppressor (BI-1) (2):
- GWHGAZTO016371
- GWHGAZTO068100

Multi-process regulation > Programmed Cell Death (PCD) system > vacuole-mediated cell death (30):
GWHGAZTO003407, GWHGAZTO005506, GWHGAZTO009861, GWHGAZTO010320, GWHGAZTO013563, GWHGAZTO019757, GWHGAZTO020423, GWHGAZTO024373, GWHGAZTO024375, GWHGAZTO024380, GWHGAZTO030673, GWHGAZTO032392, GWHGAZTO035550, GWHGAZTO035551, GWHGAZTO055764, GWHGAZTO057838, GWHGAZTO059459, GWHGAZTO062122, GWHGAZTO062532, GWHGAZTO065511, GWHGAZTO071422, GWHGAZTO072069, GWHGAZTO074492, GWHGAZTO074494, GWHGAZTO074496,
GWHGAZTO074497, GWHGAZTO080329, GWHGAZTO084463, GWHGAZTO084465, GWHGAZTO085388

Multi-process regulation > Programmed Cell Death (PCD) system > PCD suppressor (BON) (4):
- GWHGAZTO070337
- GWHGAZTO034497
- GWHGAZTO083405
- GWHGAZTO018726

Multi-process regulation > Programmed Cell Death (PCD) system > BON-interacting PCD co-suppressor (BAP) (1):
GWHGAZTO098774

Multi-process regulation > Programmed Cell Death (PCD) system > PCD suppressor protein kinase (ADI3) (4):
- GWHGAZTO019850
- GWHGAZTO071503
- GWHGAZTO080407
- GWHGAZTO030752

Multi-process regulation > Programmed Cell Death (PCD) system > PCD regulatory factor (PDCD5) (4):
- GWHGAZTO002644
- GWHGAZTO036012
- GWHGAZTO055077
- GWHGAZTO084948

Multi-process regulation > Programmed Cell Death (PCD) system > CPR5-CKI signalling pathway (7):
GWHGAZTO006635 GWHGAZTO006645 GWHGAZTO006646 GWHGAZTO006647 GWHGAZTO021005 GWHGAZTO058959 GWHGAZTO072614
